CMP-3-deoxy-D-manno-octulosonate biosynthesis in Mycetohabitans endofungorum

Class: Nucleotide-sugar biosynthesis. Proteins placed by automatic annotation (unreviewed entries).

Sub-pathway: CMP-3-deoxy-D-manno-octulosonate from 3-deoxy-D-manno-octulosonate and CTP
Step 1 of 1: 3-deoxy-manno-octulosonate cytidylyltransferase (EC 2.7.7.38). Genes: kdsB (B0O95_10116, A0A2P5KE17)
  3-deoxy-alpha-D-manno-oct-2-ulosonate + CTP = CMP-3-deoxy-beta-D-manno-octulosonate + diphosphate [RHEA:23448]
